XMP biosynthesis via salvage pathway in Bifidobacterium castoris

Class: Purine metabolism. Proteins placed by automatic annotation (unreviewed entries).

Sub-pathway: XMP from xanthine
Step 1 of 1: xanthine phosphoribosyltransferase (EC 2.4.2.22). Genes: xpt (D2E22_0439, A0A430FAW8)
  XMP + diphosphate = xanthine + 5-phospho-alpha-D-ribose 1-diphosphate [RHEA:10800]
